Biotin biosynthesis in Sphingobium ummariense RL-3

Class: Cofactor biosynthesis. Proteins placed by automatic annotation (unreviewed entries).

Sub-pathway: 7,8-diaminononanoate from 8-amino-7-oxononanoate (SAM route)
Step 1 of 1: adenosylmethionine--8-amino-7-oxononanoate transaminase (EC 2.6.1.62). Genes: bioA (M529_16530, T0IPZ1)
  (8S)-8-amino-7-oxononanoate + S-adenosyl-L-methionine = S-adenosyl-4-methylsulfanyl-2-oxobutanoate + (7R,8S)-7,8-diammoniononanoate [RHEA:16861]

Sub-pathway: biotin from 7,8-diaminononanoate
Step 1 of 2: dethiobiotin synthase (EC 6.3.3.3). Genes: bioD (M529_16515, T0J270)
  (7R,8S)-7,8-diammoniononanoate + CO2 + ATP = (4R,5S)-dethiobiotin + ADP + phosphate + 3 H(+) [RHEA:15805]
  (7R,8S)-8-amino-7-(carboxyamino)nonanoate + ATP = (4R,5S)-dethiobiotin + ADP + phosphate + H(+) [RHEA:63684]
Step 2 of 2: biotin synthase (EC 2.8.1.6). Genes: bioB (M529_10920, T0J2W2)
  (4R,5S)-dethiobiotin + (sulfur carrier)-SH + 2 reduced [2Fe-2S]-[ferredoxin] + 2 S-adenosyl-L-methionine = (sulfur carrier)-H + biotin + 2 5'-deoxyadenosine + 2 L-methionine + 2 oxidized [2Fe-2S]-[ferredoxin] [RHEA:22060]
